A KEGG organism pathway
Organism: Myotis yumanensis (Yuma myotis) (Eukaryotes > Animals > Mammals > Chiroptera)
Derived from the reference map by orthology, which does not show that the pathway is active here.

## Interactions and regulation (reference wiring, genes placed by orthology)
* Key: -> activation, -| inhibition, => induced expression, =| repressed expression, --- binding, -+- dissociation, ..> indirect effect, -/- lost interaction, ... state change.
* EGF -> EGFR group (EGFR, PDGFRA, PDGFRB, KIT, INSR)
* EGFR group -> GRB2; SHC1 group (SHC1, SHC2, SHC3, SHC4); GAB1/GAB2; PTPN11; PIK3CD group (PIK3CD, PIK3CA, PIK3CB, PIK3R3, PIK3R1, PIK3R2)
* SHC1 group -> SOS2/SOS1
* SOS2/SOS1 -> HRAS group (HRAS, KRAS, NRAS, MRAS, RRAS, RRAS2)
* HRAS group -> RALGDS
* RALGDS -> RALA/RALB
* RALA/RALB -> PLD2/PLD1
* PLD2/PLD1 -> Phosphatidate
* Phosphatidate -> MTOR; SPHK1/SPHK2; RAF1; PIP5K1A/PIP5K1C/PIP5K1B
* RAF1 -> MAP2K1/MAP2K2 (phosphorylation)
* MAP2K1/MAP2K2 -> MAPK1/MAPK3 (phosphorylation)
* SPHK1/SPHK2 -> Sphingosine 1-phosphate
* PIP5K1A/PIP5K1C/PIP5K1B -> 1-Phosphatidyl-D-myo-inositol 4,5-bisphosphate
* 1-Phosphatidyl-D-myo-inositol 4,5-bisphosphate -> PLD2/PLD1
* GRB2 -> SOS2/SOS1
* PTPN11 -> SOS2/SOS1
* GAB1/GAB2 -> SOS2/SOS1
* PIK3CD group -> Phosphatidylinositol-3,4,5-trisphosphate
* Phosphatidylinositol-3,4,5-trisphosphate -> AKT2/AKT3/AKT1; ARF1 group (ARF1, ARF6, 138994129 [ARF1_2], 138994187 [ARF1_2]); RHOA/139017424 [RHOA]
* AKT2/AKT3/AKT1 -| TSC1/TSC2 (phosphorylation)
* TSC1/TSC2 -| RHEB
* RHEB -> MTOR
* RHOA/139017424 [RHOA] -> PLD2/PLD1
* ARF1 group -> PLD2/PLD1
* PDGFA group (PDGFA, PDGFB, PDGFC, PDGFD) -> EGFR group
* KITLG -> EGFR group
* 139017652 [INS]/139018550 [INS] -> EGFR group
* PLCG1/PLCG2 -> D-myo-Inositol 1,4,5-trisphosphate; Diacylglycerol
* Diacylglycerol -> PRKCA
* PRKCA -> PLD2/PLD1
* F2 -> AGTR1 group (AGTR1, F2R, GRM1, GRM2, GRM3, GRM4, GRM5, GRM6, GRM7, GRM8, AVPR1A, AVPR1B, LPAR1, LPAR2, LPAR3, LPAR5, LPAR6, PTGFR, 139015547 [CXCR2])
* AGTR1 group -> PLCB4 group (PLCB4, PLCB1, PLCB2, PLCB3) (indirect effect)
* AGTR1 group -> GNA12; GNA13; GNAS/139013592 [GNAS]
* GNA12 -> PTK2B
* PTK2B -> RHOA/139017424 [RHOA]
* PLCB4 group -> Diacylglycerol
* GNAS/139013592 [GNAS] -> ADCY1 group (ADCY1, ADCY2, ADCY3, ADCY4, ADCY5, ADCY6, ADCY7, ADCY8, ADCY9)
* ADCY1 group -> 3',5'-Cyclic AMP
* 3',5'-Cyclic AMP -> RAPGEF3/RAPGEF4
* RAPGEF3/RAPGEF4 -> RRAS/RRAS2
* RRAS/RRAS2 -> PLD2/PLD1
* GNA13 -> PIK3CG/PIK3R6/PIK3R5
* PIK3CG/PIK3R6/PIK3R5 -> Phosphatidylinositol-3,4,5-trisphosphate
* Phosphatidylinositol-3,4,5-trisphosphate -> CYTH1 group (CYTH1, CYTH2, CYTH3, 139001212 [CYTH])
* CYTH1 group -> ARF1/138994129 [ARF1_2]/138994187 [ARF1_2]
* ARF1/138994129 [ARF1_2]/138994187 [ARF1_2] -> PLD2/PLD1
* AGT -> AGTR1 group
* 138999308 [IGH] -> FCER1A/FCER1G/139017984 [MS4A2]
* FCER1A/FCER1G/139017984 [MS4A2] -> FYN; SYK
* FYN -> GAB2 (phosphorylation)
* GAB2 -> PIK3CD group
* SYK -> GAB2 (phosphorylation)
* AVP -> AGTR1 group
* Prostaglandin F2alpha -> AGTR1 group
* 1-Acyl-sn-glycerol 3-phosphate -> AGTR1 group
* L-Glutamate -> AGTR1 group
* CXCL8 -> AGTR1 group

## Genes
* PIP5K1A (138995847): (RefSeq) phosphatidylinositol 4-phosphate 5-kinase type-1 alpha isoform X1 [K00889; EC 2.7.1.68]
* PIP5K1C (139010830): (RefSeq) phosphatidylinositol 4-phosphate 5-kinase type-1 gamma isoform X1 [K00889; EC 2.7.1.68]
* PIP5K1B (139021209): (RefSeq) phosphatidylinositol 4-phosphate 5-kinase type-1 beta isoform X1 [K00889; EC 2.7.1.68]
* DGKE (138994845): diacylglycerol kinase (ATP) [K00901; EC 2.7.1.107]
* DGKQ (138998595): diacylglycerol kinase (ATP) [K00901; EC 2.7.1.107]
* DGKG (139004023): diacylglycerol kinase (ATP) [K00901; EC 2.7.1.107]
* DGKA (139007051): diacylglycerol kinase (ATP) [K00901; EC 2.7.1.107]
* DGKD (139015119): diacylglycerol kinase (ATP) [K00901; EC 2.7.1.107]
* DGKI (139016230): diacylglycerol kinase (ATP) [K00901; EC 2.7.1.107]
* DGKB (139016384): diacylglycerol kinase (ATP) [K00901; EC 2.7.1.107]
* DGKZ (139018905): diacylglycerol kinase (ATP) [K00901; EC 2.7.1.107]
* PIK3CD (139002846): (RefSeq) phosphatidylinositol 4,5-bisphosphate 3-kinase catalytic subunit delta isoform isoform X1 [K00922; EC 2.7.1.153]
* PIK3CA (139004081): (RefSeq) phosphatidylinositol 4,5-bisphosphate 3-kinase catalytic subunit alpha isoform [K00922; EC 2.7.1.153]
* PIK3CB (139022390): (RefSeq) phosphatidylinositol 4,5-bisphosphate 3-kinase catalytic subunit beta isoform isoform X1 [K00922; EC 2.7.1.153]
* PLPP3 (139003407): phospholipid phosphatase [K01080; EC 3.1.3.4, 3.1.3.113, 3.1.3.114, 3.1.3.115]
* PLPP1 (139008471): phospholipid phosphatase [K01080; EC 3.1.3.4, 3.1.3.113, 3.1.3.114, 3.1.3.115]
* PLPP2 (139010743): phospholipid phosphatase [K01080; EC 3.1.3.4, 3.1.3.113, 3.1.3.114, 3.1.3.115]
* PLD2 (138994228): (RefSeq) phospholipase D2 isoform X1 [K01115; EC 3.1.4.4]
* PLD1 (139004097): (RefSeq) phospholipase D1 isoform X1 [K01115; EC 3.1.4.4]
* PLCG1 (139014149): (RefSeq) 1-phosphatidylinositol 4,5-bisphosphate phosphodiesterase gamma-1 isoform X1 [K01116; EC 3.1.4.11]
* F2 (139018912): (RefSeq) prothrombin [K01313; EC 3.4.21.5]
* DNM3 (138995400): (RefSeq) dynamin-3 isoform X1 [K01528; EC 3.6.5.5]
* DNM1 (139020733): (RefSeq) dynamin-1 isoform X1 [K01528; EC 3.6.5.5]
* PIK3R3 (139003233): (RefSeq) phosphatidylinositol 3-kinase regulatory subunit gamma [K02649]
* PIK3R1 (139008634): (RefSeq) phosphatidylinositol 3-kinase regulatory subunit alpha isoform X1 [K02649]
* PIK3R2 (139011132): (RefSeq) phosphatidylinositol 3-kinase regulatory subunit beta [K02649]
* PRKCA (138993756): (RefSeq) protein kinase C alpha type isoform X1 [K02677; EC 2.7.11.13]
* HRAS (139018599): (RefSeq) GTPase HRas isoform X1 [K02833]
* SOS2 (139013792): son of sevenless [K03099]
* SOS1 (139019838): son of sevenless [K03099]
* F2R (139008688): coagulation factor II (thrombin) receptor [K03914]
* AGTR1 (139002048): (RefSeq) type-1 angiotensin II receptor [K04166]
* AVPR1A (139006954): arginine vasopressin receptor 1A [K04226]
* AVPR1B (138996177): arginine vasopressin receptor 1B [K04227]
* PTGFR (139001852): prostaglandin F receptor [K04262]
* LPAR6 (139005069): lysophosphatidic acid receptor 6 [K04273]
* LPAR1 (139020870): lysophosphatidic acid receptor 1 [K04289]
* LPAR2 (139009950): lysophosphatidic acid receptor 2 [K04291]
* LPAR3 (139001869): lysophosphatidic acid receptor 3 [K04294]
* GNA12 (139010159): guanine nucleotide-binding protein subunit alpha-12 [K04346]
* RAPGEF4 (139015229): (RefSeq) rap guanine nucleotide exchange factor 4 isoform X1 [K04351]
* EGF (138992192): epidermal growth factor [K04357]
* PDGFA (139010130): (RefSeq) platelet-derived growth factor subunit A isoform X1 [K04359]
* EGFR (139016584): epidermal growth factor receptor [K04361; EC 2.7.10.1]
* PDGFRA (138995823): platelet-derived growth factor receptor alpha [K04363; EC 2.7.10.1]
* GRB2 (138994590): (RefSeq) growth factor receptor-bound protein 2 isoform X1 [K04364]
* RAF1 (139022440): RAF proto-oncogene serine/threonine-protein kinase [K04366; EC 2.7.11.1]
* MAP2K1 (139013923): mitogen-activated protein kinase kinase 1 [K04368; EC 2.7.12.2]
* MAP2K2 (139010841): mitogen-activated protein kinase kinase 2 [K04369; EC 2.7.12.2]
* MAPK1 (138997965): mitogen-activated protein kinase 1/3 [K04371; EC 2.7.11.24]
* MAPK3 (139009286): mitogen-activated protein kinase 1/3 [K04371; EC 2.7.11.24]
* AKT2 (138997067): RAC serine/threonine-protein kinase [K04456; EC 2.7.11.1]
* AKT3 (138999269): RAC serine/threonine-protein kinase [K04456; EC 2.7.11.1]
* AKT1 (139008629): RAC serine/threonine-protein kinase [K04456; EC 2.7.11.1]
* RHOA (138992454): (RefSeq) transforming protein RhoA [K04513]
* 139017424: transforming protein RhoA-like isoform X1 [K04513]
* 139017652: insulin-like [K04526]
* 139018550: insulin-like [K04526]
* INSR (139011275): insulin receptor [K04527; EC 2.7.10.1]
* GRM1 (139012232): metabotropic glutamate receptor 1 [K04603]
* GRM5 (139017421): metabotropic glutamate receptor 5 [K04604]
* GRM2 (138992309): metabotropic glutamate receptor 2 [K04605]
* GRM3 (139016312): metabotropic glutamate receptor 3 [K04606]
* GRM4 (139012599): metabotropic glutamate receptor 4 [K04607]
* GRM6 (139009988): metabotropic glutamate receptor 6 [K04608]
* GRM7 (138992181): metabotropic glutamate receptor 7 [K04609]
* GRM8 (139016827): metabotropic glutamate receptor 8 [K04610]
* GNAS (139013590): guanine nucleotide-binding protein G(s) subunit alpha [K04632]
* 139013592: guanine nucleotide-binding protein G(s) subunit alpha [K04632]
* GNA13 (138994916): guanine nucleotide-binding protein subunit alpha-13 [K04639]
* SPHK1 (138994870): sphingosine kinase [K04718; EC 2.7.1.91]
* SPHK2 (138999948): sphingosine kinase [K04718; EC 2.7.1.91]
* 139015547: C-X-C chemokine receptor type 2 [K05050]
* PDGFRB (139010325): platelet-derived growth factor receptor beta [K05089; EC 2.7.10.1]
* KIT (138995804): mast/stem cell growth factor receptor Kit isoform X1 [K05091; EC 2.7.10.1]
* AVP (139014495): arginine vasopressin [K05242]
* PDGFC (139010665): platelet derived growth factor C/D [K05450]
* PDGFD (139017506): platelet derived growth factor C/D [K05450]
* KITLG (139006857): kit ligand isoform X1 [K05461]
* FYN (139012247): (RefSeq) tyrosine-protein kinase Fyn isoform X1 [K05703; EC 2.7.10.2]
* SYK (138998773): spleen tyrosine kinase [K05855; EC 2.7.10.2]
* PLCB4 (139013699): (RefSeq) 1-phosphatidylinositol 4,5-bisphosphate phosphodiesterase beta-4 isoform X1 [K05858; EC 3.1.4.11]
* PLCB1 (139013700): (RefSeq) 1-phosphatidylinositol 4,5-bisphosphate phosphodiesterase beta-1 isoform X1 [K05858; EC 3.1.4.11]
* PLCB2 (139017029): (RefSeq) 1-phosphatidylinositol 4,5-bisphosphate phosphodiesterase beta-2 isoform X1 [K05858; EC 3.1.4.11]
* PLCB3 (139018698): (RefSeq) 1-phosphatidylinositol 4,5-bisphosphate phosphodiesterase beta-3 isoform X1 [K05858; EC 3.1.4.11]
* PLCG2 (138997369): (RefSeq) 1-phosphatidylinositol 4,5-bisphosphate phosphodiesterase gamma-2 [K05859; EC 3.1.4.11]
* PTK2B (139010723): focal adhesion kinase 2 [K05871; EC 2.7.10.2]
* SHC1 (138995395): SHC-transforming protein 1 [K06279]
* 138999308: uncharacterized protein [K06856]
* MTOR (139002866): (RefSeq) serine\/threonine-protein kinase mTOR isoform X1 [K07203; EC 2.7.11.1]
* TSC1 (139020663): tuberous sclerosis 1 [K07206]
* TSC2 (139009177): tuberous sclerosis 2 [K07207]
* RHEB (139016064): Ras homolog enriched in brain [K07208]
* PTPN11 (138997895): tyrosine-protein phosphatase non-receptor type 11 [K07293; EC 3.1.3.48]
* KRAS (139007267): (RefSeq) GTPase KRas isoform X1 [K07827]
* NRAS (138995405): (RefSeq) GTPase NRas [K07828]
* RRAS (138999862): Ras-related protein R-Ras [K07829]
* RRAS2 (139019063): Ras-related protein R-Ras2 [K07830]
* MRAS (139022386): Ras-related protein M-Ras [K07831]
* RALA (139016536): (RefSeq) ras-related protein Ral-A [K07834]
* RALB (139015377): (RefSeq) ras-related protein Ral-B [K07835]
* 138994129: ADP-ribosylation factor 2-like isoform X1 [K07937]
* 138994187: ADP-ribosylation factor 2-like isoform X1 [K07937]
* ARF1 (139011265): (RefSeq) ADP-ribosylation factor 1 [K07937]
* ARF6 (139013846): (RefSeq) ADP-ribosylation factor 6 [K07941]
* FCER1G (138995477): high affinity immunoglobulin epsilon receptor subunit gamma [K07983]
* RAPGEF3 (139007195): Rap guanine nucleotide exchange factor 3 [K08014]
* ADCY1 (139016597): adenylate cyclase 1 [K08041; EC 4.6.1.1]
* ADCY2 (139008573): adenylate cyclase 2 [K08042; EC 4.6.1.1]
* ADCY3 (139019732): adenylate cyclase 3 [K08043; EC 4.6.1.1]
* ADCY4 (139018554): adenylate cyclase 4 [K08044; EC 4.6.1.1]
* ADCY5 (139003913): adenylate cyclase 5 [K08045; EC 4.6.1.1]
* ADCY6 (139007180): adenylate cyclase 6 [K08046; EC 4.6.1.1]
* ADCY7 (138997007): adenylate cyclase 7 [K08047; EC 4.6.1.1]
* ADCY8 (138993237): adenylate cyclase 8 [K08048; EC 4.6.1.1]
* ADCY9 (139009105): adenylate cyclase 9 [K08049; EC 4.6.1.1]
* FCER1A (138995990): high affinity immunoglobulin epsilon receptor subunit alpha [K08089]
* 139017984: high affinity immunoglobulin epsilon receptor subunit beta [K08090]
* GAB2 (139017375): GRB2-associated-binding protein 2 [K08091]
* LPAR5 (139005710): lysophosphatidic acid receptor 5 [K08390]
* RALGDS (139020657): ral guanine nucleotide dissociation stimulator [K08732]
* GAB1 (139010594): GRB2-associated-binding protein 1 [K09593]
* AGT (138999190): angiotensinogen [K09821]
* CXCL8 (139006904): (RefSeq) interleukin-8 [K10030]
* AGPAT1 (139012671): lysophosphatidate acyltransferase [K13509; EC 2.3.1.51]
* AGPAT2 (139020568): lysophosphatidate acyltransferase [K13509; EC 2.3.1.51]
* AGPAT3 (139004240): lysophosphatidic acid acyltransferase / lysophosphatidylinositol acyltransferase [K13523; EC 2.3.1.51, 2.3.1.-]
* AGPAT4 (139012991): lysophosphatidic acid acyltransferase / lysophosphatidylinositol acyltransferase [K13523; EC 2.3.1.51, 2.3.1.-]
* PLA2G4A (138995710): cytosolic phospholipase A2 [K16342; EC 3.1.1.4]
* PLA2G4D (139003269): cytosolic phospholipase A2 [K16342; EC 3.1.1.4]
* PLA2G4E (139003274): cytosolic phospholipase A2 [K16342; EC 3.1.1.4]
* PLA2G4B (139004113): cytosolic phospholipase A2 [K16342; EC 3.1.1.4]
* PLA2G4F (139016508): cytosolic phospholipase A2 [K16342; EC 3.1.1.4]
* PDGFB (139007573): (RefSeq) platelet-derived growth factor subunit B isoform X1 [K17386]
* SHC2 (139010728): SHC-transforming protein 2 [K17447]
* SHC3 (138998810): SHC-transforming protein 3 [K17448]
* SHC4 (139015564): SHC-transforming protein 4 [K17449]
* CYTH1 (138993779): (RefSeq) cytohesin-1 isoform X1 [K18441]
* CYTH2 (138999635): (RefSeq) cytohesin-2 [K18441]
* 139001212: LOW QUALITY PROTEIN: cytohesin-4-like [K18441]
* CYTH3 (139010184): (RefSeq) cytohesin-3 [K18441]
* AGPAT5 (139005872): lysophosphatidiate acyltransferase [K19007; EC 2.3.1.51]
* PIK3CG (139016506): (RefSeq) phosphatidylinositol 4,5-bisphosphate 3-kinase catalytic subunit gamma isoform isoform X1 [K21289; EC 2.7.1.153]
* PIK3R6 (138993855): (RefSeq) phosphoinositide 3-kinase regulatory subunit 6 [K21290]
* PIK3R5 (138994340): (RefSeq) phosphoinositide 3-kinase regulatory subunit 5 isoform X1 [K21290]
* DNM2 (139010947): (RefSeq) dynamin-2 isoform X1 [K23484; EC 3.6.5.5]

Name of this pathway: Phospholipase D signaling pathway - Myotis yumanensis (Yuma myotis)
KEGG pathway myum04072
Class: Environmental Information Processing > Signal transduction

Phospholipase D (PLD) is an essential enzyme responsible for the production of the lipid second messenger phosphatidic acid (PA), which is involved in fundamental cellular processes, including membrane trafficking, actin cytoskeleton remodeling, cell proliferation and cell survival. PLD activity can be stimulated by a large number of cell surface receptors and is elaborately regulated by intracellular factors, including protein kinase C isoforms, small GTPases of the ARF, Rho and Ras families and the phosphoinositide, phosphatidylinositol 4,5-bisphosphate (PIP2). The PLD-produced PA activates signaling proteins and acts as a node within the membrane to which signaling proteins translocate. Several signaling proteins, including Raf-1 and mTOR, directly bind PA to mediate translocation or activation, respectively.
